# Cell wall organisation > hemicellulose > xyloglucan > modification and degradation > xyloglucan O-acetyltransferase (AXY9)

Organism: Petunia axillaris
Source: MapMan bin assignment (PLAZA 5.0)

Genes assigned to this bin (1):
- Peaxi162Scf00521g00053

Identifier: 21.2.1.2.1
Parent bin: Cell wall organisation > hemicellulose > xyloglucan > modification and degradation
